Alanine and Aspartate Metabolism in Sunxiuqinia dokdonensis DH1
Subsystem of EMBL GEMs Sunxiuqinia dokdonensis DH1, a genome-scale metabolic model of Sunxiuqinia dokdonensis DH1. It holds 8 reactions and 11 genes.
The model file names no subsystems; reactions are grouped by the subsystem or pathway that their identifiers have in BiGG, VMH, KEGG or MetaCyc, so a group may be only a fragment of its pathway.

- L-Alanine <-> D-Alanine in the cytosol. Alanine racemase (EC 5.1.1.1), encoded by WP_053179431.1.
- 2-Oxoglutarate + L-Alanine <-> L-Glutamate + Pyruvate in the cytosol. L-alanine transaminase (EC 2.6.1.2), encoded by WP_053179383.1 or WP_053185516.1.
- 2-Oxoglutarate + L-Aspartate <-> L-Glutamate + Oxaloacetate in the cytosol. Aspartate transaminase (EC 2.6.1.1), encoded by WP_053179383.1 or WP_053184099.1 or WP_053185516.1 or WP_053186050.1 or WP_053186608.1 or WP_053187167.1.
- L-Asparagine + H2O -> L-Aspartate + Ammonium in the periplasm. L-asparaginase (EC 3.5.1.38), encoded by WP_053183637.1.
- L-Asparagine + H2O -> L-Aspartate + Ammonium in the cytosol. L-asparaginase (EC 3.5.1.38), encoded by WP_053183637.1.
- L-Aspartate + ATP + L-Glutamine + H2O -> AMP + L-Asparagine + L-Glutamate + H+ + Diphosphate in the cytosol. Asparagine synthase (glutamine-hydrolysing) (EC 6.3.5.4), encoded by WP_053188275.1.
- L-Aspartate + ATP + Ammonium -> AMP + L-Asparagine + H+ + Diphosphate in the cytosol. Asparagine synthetase (EC 6.3.1.1), encoded by WP_053184702.1.
- L-Aspartate + H2O + O2 -> Hydrogen peroxide + Ammonium + Oxaloacetate in the cytosol. L-aspartate oxidase (EC 1.4.3.2), encoded by WP_053188073.1.